# mRNA surveillance pathway - Nitrosopumilus maritimus
KEGG pathway nmr03015
Organism: Nitrosopumilus maritimus (Prokaryotes > Archaea > Nitrososphaerota > Nitrosopumilus)
Projected from a reference pathway through KEGG orthologs, so not all of it need apply to this organism.
Class: Genetic Information Processing > Translation

Genes
  Nmar_0882: eRF1 domain 2 protein [K03265]
  Nmar_0109: eRF1 domain 1 protein [K06965]
